Path2Models BMID000000140399: Streptomycin biosynthesis
Organism: Toxoplasma gondii ME49
4 reactions and 5 genes.
The model assigns no subsystems; reactions are grouped by the KEGG pathway of their KEGG reaction, so a group may be only a fragment of its pathway. Arrows are two-way because the pipeline did not curate directions.

reaction | equation | compartment | EC | gene rule | PMID
MNXR2720_i: ATP:D-glucose 6-phosphotransferase | H(+) + beta-D-glucose 6-phosphate(2-) + ADP <-> ATP + D-glucopyranose | intracellular | 2.7.1.1, 2.7.1.2 | TGME49_265450 | -
MNXR53829_i: alpha-D-Glucose 1-phosphate 1,6-phosphomutase | beta-D-glucose 6-phosphate(2-) <-> alpha-D-glucose 1-phosphate(2-) | intracellular | 5.4.2.2, 5.4.2.5 | GPM1 or GPM2 | -
MNXR60386_i: 1D-myo-inositol-3-phosphate lyase (isomerizing) | beta-D-glucose 6-phosphate(2-) <-> 1D-myo-inositol 3-phosphate(2-) | intracellular | 5.5.1.4 | - | -
MNXR3546_i: 1D-myo-Inositol 3-phosphate phosphohydrolase | H2O + 1D-myo-inositol 3-phosphate(2-) <-> myo-inositol + phosphate | intracellular | 3.1.3.25 | TGME49_222970 or MetaCyc_41_M01381_MONOMER | -

Genes: TGME49_222970, MetaCyc_41_M01381_MONOMER, TGME49_265450, GPM1, GPM2